DNA replication in Limibacillus halophilus

Class: Genetic information processing. Proteins placed by automatic annotation (unreviewed entries).

Member: ribonucleoside-diphosphate reductase (EC 1.17.4.1). Genes: FHR98_000990 (A0A839SR10), FHR98_000991 (A0A839SRW7)
  a 2'-deoxyribonucleoside 5'-diphosphate + [thioredoxin]-disulfide + H2O = a ribonucleoside 5'-diphosphate + [thioredoxin]-dithiol [RHEA:23252]
